Organism: Capsicum annuum
Source: MapMan bin assignment (PLAZA 5.0)

Genes assigned to this bin (1):
- CAN.G551.82

MapMan bin: Photosynthesis > photophosphorylation > photosystem II > photosynthetic acclimation > acclimation factor activities > acclimation factor (MPH2)
Identifier: 1.1.1.5.5.1
Parent bin: Photosynthesis > photophosphorylation > photosystem II > photosynthetic acclimation > acclimation factor activities
